Organism: Nostocoides australiense Ben110. Proteins placed by automatic annotation (unreviewed entries).

Member: molybdopterin molybdotransferase (EC 2.10.1.1). Genes: BN11_2870001 (W6JXY7)
  adenylyl-molybdopterin + molybdate = Mo-molybdopterin + AMP + H(+) [RHEA:35047]
Member: cyclic pyranopterin monophosphate synthase (EC 4.6.1.17). Genes: moaC (BN11_2870002, W6JXQ6)
  (8S)-3',8-cyclo-7,8-dihydroguanosine 5'-triphosphate = cyclic pyranopterin phosphate + diphosphate [RHEA:49580]
Other members. Genes: BN11_2870003 (W6JWN6)

Pathway: molybdopterin biosynthesis (cofactor biosynthesis) in Nostocoides australiense Ben110.
